Organism: Pisolithus microcarpus 441. Proteins placed by automatic annotation (unreviewed entries).

Sub-pathway: 2-hydroxy-3-oxobutyl phosphate from D-ribulose 5-phosphate
Step 1 of 1: 3,4-dihydroxy-2-butanone-4-phosphate synthase (EC 4.1.99.12). Genes: PISMIDRAFT_679727 (A0A0C9YE62)
  D-ribulose 5-phosphate = (2S)-2-hydroxy-3-oxobutyl phosphate + formate + H(+) [RHEA:18457]

Sub-pathway: riboflavin from 2-hydroxy-3-oxobutyl phosphate and 5-amino-6-(D-ribitylamino)uracil
Step 1 of 2: 6,7-dimethyl-8-ribityllumazine synthase (EC 2.5.1.78). Genes: PISMIDRAFT_5603 (A0A0C9ZNY2)
  (2S)-2-hydroxy-3-oxobutyl phosphate + 5-amino-6-(D-ribitylamino)uracil = 6,7-dimethyl-8-(1-D-ribityl)lumazine + phosphate + 2 H2O + H(+) [RHEA:26152]

Pathway: riboflavin biosynthesis (cofactor biosynthesis) in Pisolithus microcarpus 441.
